Organism: Sphingomonas prati. Proteins placed by automatic annotation (unreviewed entries).

Sub-pathway: GMP from XMP (L-Gln route)
Step 1 of 1: GMP synthase (glutamine-hydrolyzing) (EC 6.3.5.2). Genes: guaA (FHS99_002395, A0A7W9BTL7)
  XMP + L-glutamine + ATP + H2O = GMP + L-glutamate + AMP + diphosphate + 2 H(+) [RHEA:11680]

Pathway: GMP biosynthesis (purine metabolism) in Sphingomonas prati.
